KLRF1
Organism: Ovis aries

Ligands in cell-cell communication lists:
ENSOARG00020000802: listed by ConnectomeDB2025; inferred from the human pair; PMID 17057721, 23929856